Organism: Niveispirillum lacus. Proteins placed by automatic annotation (unreviewed entries).

Sub-pathway: L-alanine and anthranilate from L-kynurenine
Step 1 of 1: kynureninase (EC 3.7.1.3). Genes: kynU (CHU95_10750, A0A255YZ31)
  L-kynurenine + H2O = anthranilate + L-alanine + H(+) [RHEA:16813]
  3-hydroxy-L-kynurenine + H2O = 3-hydroxyanthranilate + L-alanine + H(+) [RHEA:25143]

Pathway: L-kynurenine degradation (amino-acid degradation) in Niveispirillum lacus.
